Glycolysis / Gluconeogenesis - Frondihabitans sucicola
KEGG pathway fsb00010
Organism: Frondihabitans sucicola (Prokaryotes > Bacteria > Actinomycetota > Frondihabitans)
Projected from a reference pathway through KEGG orthologs, so not all of it need apply to this organism.
Class: Metabolism > Carbohydrate metabolism

Glycolysis is the process of converting glucose into pyruvate and generating small amounts of ATP (energy) and NADH (reducing power). It is a central pathway that produces important precursor metabolites: six-carbon compounds of glucose-6P and fructose-6P and three-carbon compounds of glycerone-P, glyceraldehyde-3P, glycerate-3P, phosphoenolpyruvate, and pyruvate. Acetyl-CoA, another important precursor metabolite, is produced by oxidative decarboxylation of pyruvate. When the enzyme genes of this pathway are examined in completely sequenced genomes, the reaction steps of three-carbon compounds from glycerone-P to pyruvate form a conserved core module, which is found in almost all organisms and which sometimes contains operon structures in bacterial genomes. Gluconeogenesis is a synthesis pathway of glucose from noncarbohydrate precursors. It is essentially a reversal of glycolysis with minor variations of alternative paths.

Glycolysis (Embden-Meyerhof pathway), glucose => pyruvate (module M00001, complete in this genome)
Step 1: alpha-D-Glucose => alpha-D-Glucose 6-phosphate. ATP + alpha-D-Glucose <=> ADP + alpha-D-Glucose 6-phosphate (R01786, EC 2.7.1.2). Catalysed by glucokinase: GCM10025867_01310, GCM10025867_14150, GCM10025867_15140, GCM10025867_16080, GCM10025867_20290, GCM10025867_26610. Alternatively: Polyphosphate + alpha-D-Glucose <=> Polyphosphate + alpha-D-Glucose 6-phosphate (R02189, EC 2.7.1.63). Catalysed by polyphosphate glucokinase: GCM10025867_30690.
Step 2: alpha-D-Glucose 6-phosphate <=> D-Fructose 6-phosphate (R13199, EC 5.3.1.9). Catalysed by glucose-6-phosphate isomerase: pgi_1 (GCM10025867_00220), pgi_2 (GCM10025867_28460), pgi_3 (GCM10025867_44950).
Step 3: D-Fructose 6-phosphate => D-Fructose 1,6-bisphosphate. ATP + D-Fructose 6-phosphate <=> ADP + D-Fructose 1,6-bisphosphate (R00756, EC 2.7.1.11). Catalysed by ATP-dependent phosphofructokinase / diphosphate-dependent phosphofructokinase: pfkA (GCM10025867_10400).
Step 4: D-Fructose 1,6-bisphosphate <=> Glycerone phosphate + D-Glyceraldehyde 3-phosphate (R01068, EC 4.1.2.13). Catalysed by fructose-bisphosphate aldolase, class II: GCM10025867_19070, fbaA (GCM10025867_20210).
Step 5: Glycerone phosphate <=> D-Glyceraldehyde 3-phosphate. D-Glyceraldehyde 3-phosphate <=> Glycerone phosphate (R01015, EC 5.3.1.1). Catalysed by triosephosphate isomerase (TIM): GCM10025867_24920, tpiA (GCM10025867_28530).
Step 6: D-Glyceraldehyde 3-phosphate <=> 3-Phospho-D-glyceroyl phosphate. D-Glyceraldehyde 3-phosphate + Orthophosphate + NAD+ <=> 3-Phospho-D-glyceroyl phosphate + NADH + H+ (R01061, EC 1.2.1.12). Catalysed by glyceraldehyde 3-phosphate dehydrogenase (phosphorylating): GCM10025867_00780, GCM10025867_26090, GCM10025867_28560.
Step 7: 3-Phospho-D-glyceroyl phosphate <=> 3-Phospho-D-glycerate. ATP + 3-Phospho-D-glycerate <=> ADP + 3-Phospho-D-glyceroyl phosphate (R01512, EC 2.7.2.3). Catalysed by phosphoglycerate kinase: pgk (GCM10025867_28540).
Step 8: 3-Phospho-D-glycerate <=> 2-Phospho-D-glycerate. 2-Phospho-D-glycerate <=> 3-Phospho-D-glycerate (R01518, EC 5.4.2.11). Catalysed by 2,3-bisphosphoglycerate-dependent phosphoglycerate mutase: gpm (GCM10025867_14850).
Step 9: 2-Phospho-D-glycerate <=> Phosphoenolpyruvate. 2-Phospho-D-glycerate <=> Phosphoenolpyruvate + H2O (R00658, EC 4.2.1.11). Catalysed by enolase 1/2/3: eno1 (GCM10025867_18710).
Step 10: Phosphoenolpyruvate => Pyruvate. ATP + Pyruvate <=> ADP + Phosphoenolpyruvate (R00200, EC 2.7.1.40). Catalysed by pyruvate kinase: GCM10025867_28780.

Gluconeogenesis, oxaloacetate => fructose-6P (module M00003, complete in this genome)
Step 1: Oxaloacetate => Phosphoenolpyruvate. GTP + Oxaloacetate <=> GDP + Phosphoenolpyruvate + CO2 (R00431, EC 4.1.1.32). Catalysed by phosphoenolpyruvate carboxykinase (GTP): pckG (GCM10025867_00790). Alternatively: ITP + Oxaloacetate <=> IDP + Phosphoenolpyruvate + CO2 (R00726, EC 4.1.1.32). Catalysed by phosphoenolpyruvate carboxykinase (GTP): pckG.
Step 2: Phosphoenolpyruvate <=> 2-Phospho-D-glycerate. Reaction R00658 (eno1), as in step 9 of module M00001.
Step 3: 2-Phospho-D-glycerate <=> 3-Phospho-D-glycerate. Reaction R01518 (gpm), as in step 8 of module M00001.
Step 4: 3-Phospho-D-glycerate <=> 3-Phospho-D-glyceroyl phosphate. Reaction R01512 (pgk), as in step 7 of module M00001.
Step 5: 3-Phospho-D-glyceroyl phosphate <=> D-Glyceraldehyde 3-phosphate. Reaction R01061 (GCM10025867_00780, GCM10025867_26090, GCM10025867_28560), as in step 6 of module M00001.
Step 6: D-Glyceraldehyde 3-phosphate <=> Glycerone phosphate. Reaction R01015 (GCM10025867_24920, tpiA), as in step 5 of module M00001.
Step 7: Glycerone phosphate + D-Glyceraldehyde 3-phosphate <=> D-Fructose 1,6-bisphosphate. Reaction R01068 (GCM10025867_19070, fbaA), as in step 4 of module M00001.
Step 8: D-Fructose 1,6-bisphosphate => D-Fructose 6-phosphate. D-Fructose 1,6-bisphosphate + H2O <=> D-Fructose 6-phosphate + Orthophosphate (R00762, EC 3.1.3.11). Catalysed by fructose-1,6-bisphosphatase II: GCM10025867_19080.

Pyruvate oxidation, pyruvate => acetyl-CoA (module M00307, complete in this genome)
Step 1: Pyruvate + Thiamin diphosphate => 2-(alpha-Hydroxyethyl)thiamine diphosphate. Pyruvate + Thiamin diphosphate <=> 2-(alpha-Hydroxyethyl)thiamine diphosphate + CO2 (R00014, EC 1.2.4.1). Catalysed by pyruvate dehydrogenase E1 component: GCM10025867_30850.
Step 2: 2-(alpha-Hydroxyethyl)thiamine diphosphate + Enzyme N6-(lipoyl)lysine <=> [Dihydrolipoyllysine-residue acetyltransferase] S-acetyldihydrolipoyllysine + Thiamin diphosphate (R03270, EC 1.2.4.1). Catalysed by pyruvate dehydrogenase E1 component: GCM10025867_30850.
Step 3: [Dihydrolipoyllysine-residue acetyltransferase] S-acetyldihydrolipoyllysine <=> Acetyl-CoA + Enzyme N6-(dihydrolipoyl)lysine. Acetyl-CoA + Enzyme N6-(dihydrolipoyl)lysine <=> CoA + [Dihydrolipoyllysine-residue acetyltransferase] S-acetyldihydrolipoyllysine (R02569, EC 2.3.1.12). Catalysed by pyruvate dehydrogenase E2 component (dihydrolipoyllysine-residue acetyltransferase): GCM10025867_30480.
- Alternative to steps 1-3: Pyruvate => Acetyl-CoA. Pyruvate + CoA + NAD+ <=> Acetyl-CoA + CO2 + NADH + H+ (R00209, EC 1.2.1.104). Catalysed by pyruvate dehydrogenase E1 component: GCM10025867_30850; dihydrolipoyl dehydrogenase: pdhD (GCM10025867_30470); pyruvate dehydrogenase E2 component (dihydrolipoyllysine-residue acetyltransferase): GCM10025867_30480.
Step 4: Enzyme N6-(dihydrolipoyl)lysine <=> Enzyme N6-(lipoyl)lysine. Enzyme N6-(dihydrolipoyl)lysine + NAD+ <=> Enzyme N6-(lipoyl)lysine + NADH + H+ (R07618, EC 1.8.1.4). Catalysed by dihydrolipoyl dehydrogenase: pdhD.

Further reactions
- alpha-D-Glucose <=> beta-D-Glucose (R01602, EC 5.1.3.3). Catalysed by aldose 1-epimerase: GCM10025867_14620, GCM10025867_41980.
- beta-D-Glucose => beta-D-Glucose 6-phosphate. ATP + beta-D-Glucose <=> ADP + beta-D-Glucose 6-phosphate (R01600, EC 2.7.1.2). Catalysed by glucokinase: GCM10025867_01310, GCM10025867_14150, GCM10025867_15140, GCM10025867_16080, GCM10025867_20290, GCM10025867_26610.
- beta-D-Glucose => beta-D-Glucose 6-phosphate. Polyphosphate + beta-D-Glucose <=> Polyphosphate + beta-D-Glucose 6-phosphate (R02187, EC 2.7.1.63). Catalysed by polyphosphate glucokinase: GCM10025867_30690.
- alpha-D-Glucose 6-phosphate <=> beta-D-Glucose 6-phosphate (R02739, EC 5.3.1.9). Catalysed by glucose-6-phosphate isomerase: pgi_1, pgi_2, pgi_3.
- alpha-D-Glucose 6-phosphate <=> beta-D-Fructose 6-phosphate (R02740, EC 5.3.1.9). Catalysed by glucose-6-phosphate isomerase: pgi_1, pgi_2, pgi_3.
- D-Fructose 6-phosphate <=> D-Fructose 1,6-bisphosphate. Diphosphate + D-Fructose 6-phosphate <=> Orthophosphate + D-Fructose 1,6-bisphosphate (R00764, EC 2.7.1.90). Catalysed by ATP-dependent phosphofructokinase / diphosphate-dependent phosphofructokinase: pfkA.
- Acetaldehyde <=> Acetate. Acetaldehyde + NAD+ + H2O <=> Acetate + NADH + H+ (R00710, EC 1.2.1.3). Catalysed by aldehyde dehydrogenase (NAD+): GCM10025867_44580.
- Acetaldehyde <=> Acetate. Acetaldehyde + NADP+ + H2O <=> Acetate + NADPH + H+ (R00711, EC 1.2.1.-). Catalysed by aldehyde dehydrogenase: GCM10025867_32210.
- Ethanol <=> Acetaldehyde. Ethanol + NADP+ <=> Acetaldehyde + NADPH + H+ (R00746, EC 1.1.1.2). Catalysed by alcohol dehydrogenase (NADP+): GCM10025867_01650, GCM10025867_15130.
- Ethanol <=> Acetaldehyde. Ethanol + NAD+ <=> Acetaldehyde + NADH + H+ (R00754, EC 1.1.1.1). Catalysed by alcohol dehydrogenase: GCM10025867_25890; alcohol dehydrogenase, propanol-preferring: GCM10025867_36260, GCM10025867_43910.
- D-Glucose 1-phosphate <=> alpha-D-Glucose 6-phosphate (R00959, EC 5.4.2.2). Catalysed by phosphoglucomutase: GCM10025867_02480.
- Salicin 6-phosphate => beta-D-Glucose 6-phosphate. Salicin 6-phosphate + H2O <=> Salicyl alcohol + beta-D-Glucose 6-phosphate (R05134, EC 3.2.1.86). Catalysed by 6-phospho-beta-glucosidase: GCM10025867_14360.
- Arbutin 6-phosphate => beta-D-Glucose 6-phosphate. Arbutin 6-phosphate + H2O <=> Hydroquinone + beta-D-Glucose 6-phosphate (R05133, EC 3.2.1.86). Catalysed by 6-phospho-beta-glucosidase: GCM10025867_14360.

Modules complete in this genome
- Glycolysis, core module involving three-carbon compounds (M00002)
- Gluconeogenesis, oxaloacetate => fructose-6P (M00003)
- Glycolysis (Embden-Meyerhof pathway), glucose => pyruvate (M00001)
- Pyruvate oxidation, pyruvate => acetyl-CoA (M00307)
